Pathway: Glycerophospholipid metabolism - Breoghania sp. L-A4
KEGG pathway brn00564
Organism: Breoghania sp. L-A4 (Prokaryotes > Bacteria > Alphaproteobacteria > Breoghania)
Projected from a reference pathway through KEGG orthologs, so not all of it need apply to this organism.
Class: Metabolism > Lipid metabolism

Phosphatidylcholine (PC) biosynthesis, PE => PC (module M00091, complete in this genome)
(1) Phosphatidylethanolamine => Phosphatidyl-N-methylethanolamine. S-Adenosyl-L-methionine + Phosphatidylethanolamine <=> S-Adenosyl-L-homocysteine + Phosphatidyl-N-methylethanolamine (R02056, EC 2.1.1.17). Catalysed by phosphatidylethanolamine/phosphatidyl-N-methylethanolamine N-methyltransferase: D1F64_01570, D1F64_17575.
(2) Phosphatidyl-N-methylethanolamine => Phosphatidyl-N-dimethylethanolamine. S-Adenosyl-L-methionine + Phosphatidyl-N-methylethanolamine <=> S-Adenosyl-L-homocysteine + Phosphatidyl-N-dimethylethanolamine (R03424, EC 2.1.1.71). Catalysed by phosphatidylethanolamine/phosphatidyl-N-methylethanolamine N-methyltransferase: D1F64_01570, D1F64_17575.
(3) Phosphatidyl-N-dimethylethanolamine => Phosphatidylcholine. S-Adenosyl-L-methionine + Phosphatidyl-N-dimethylethanolamine <=> S-Adenosyl-L-homocysteine + Phosphatidylcholine (R01320, EC 2.1.1.71). Catalysed by phosphatidylethanolamine/phosphatidyl-N-methylethanolamine N-methyltransferase: D1F64_01570, D1F64_17575.

Phosphatidylethanolamine (PE) biosynthesis, PA => PS => PE (module M00093, complete in this genome)
(1) Phosphatidate => CDP-diacylglycerol. CTP + Phosphatidate <=> Diphosphate + CDP-diacylglycerol (R01799, EC 2.7.7.41). Catalysed by phosphatidate cytidylyltransferase: D1F64_10525.
(2) CDP-diacylglycerol => Phosphatidylserine. CDP-diacylglycerol + L-Serine <=> CMP + Phosphatidylserine (R01800, EC 2.7.8.8). Catalysed by CDP-diacylglycerol---serine O-phosphatidyltransferase: pssA (D1F64_10035).
(3) Phosphatidylserine => Phosphatidylethanolamine. Phosphatidylserine <=> Phosphatidylethanolamine + CO2 (R02055, EC 4.1.1.65). Catalysed by phosphatidylserine decarboxylase: D1F64_04905, D1F64_10030.

Further reactions
  1,2-Diacyl-sn-glycerol => Phosphatidate. ATP + 1,2-Diacyl-sn-glycerol <=> ADP + Phosphatidate (R02240, EC 2.7.1.107). Catalysed by diacylglycerol kinase (ATP): D1F64_04845.
  1,2-Diacyl-sn-glycerol => Diacylglycerylhomoserine. 1,2-Diacyl-sn-glycerol + S-Adenosyl-L-methionine <=> Diacylglycerylhomoserine + 5'-Methylthioadenosine (R09072). Catalysed by S-adenosylmethionine-diacylglycerol 3-amino-3-carboxypropyl transferase: D1F64_08695.
  Diacylglycerylhomoserine => Diacylglyceryl-N,N,N-trimethylhomoserine. Diacylglycerylhomoserine + 3 S-Adenosyl-L-methionine <=> Diacylglyceryl-N,N,N-trimethylhomoserine + 3 S-Adenosyl-L-homocysteine (R09073). Catalysed by S-adenosylmethionine-diacylgycerolhomoserine-N-methlytransferase: D1F64_08700.
  sn-Glycerol 3-phosphate <=> Glycerone phosphate. sn-Glycerol 3-phosphate + NAD+ <=> Glycerone phosphate + NADH + H+ (R00842, EC 1.1.1.94). Catalysed by glycerol-3-phosphate dehydrogenase (NAD(P)+): D1F64_22440.
  1-Acyl-sn-glycerol 3-phosphate => Phosphatidate. Phosphatidate + CoA <=> 1-Acyl-sn-glycerol 3-phosphate + Acyl-CoA (R02241, EC 2.3.1.51). Catalysed by 1-acyl-sn-glycerol-3-phosphate acyltransferase: D1F64_00130.
  sn-Glycerol 3-phosphate <=> Glycerone phosphate. sn-Glycerol 3-phosphate + NADP+ <=> Glycerone phosphate + NADPH + H+ (R00844, EC 1.1.1.94). Catalysed by glycerol-3-phosphate dehydrogenase (NAD(P)+): D1F64_22440.
  sn-Glycerol 3-phosphate <=> Glycerone phosphate. sn-Glycerol 3-phosphate + FAD <=> Glycerone phosphate + FADH2 (R00848, EC 1.1.5.3). Catalysed by glycerol-3-phosphate dehydrogenase: D1F64_20705.
  sn-Glycerol 3-phosphate => 1-Acyl-sn-glycerol 3-phosphate. Acyl phosphate + sn-Glycerol 3-phosphate <=> 1-Acyl-sn-glycerol 3-phosphate + Orthophosphate (R12241, EC 2.3.1.275). Catalysed by acyl phosphate:glycerol-3-phosphate acyltransferase: plsY (D1F64_13490).
  CDP-diacylglycerol + Phosphatidylglycerol => Cardiolipin. Phosphatidylglycerol + CDP-diacylglycerol <=> Cardiolipin + CMP (R02030, EC 2.7.8.41). Catalysed by cardiolipin synthase (CMP-forming): D1F64_11820, pgsA (D1F64_17250).
  Phosphatidylglycerol => Cardiolipin. 2 Phosphatidylglycerol <=> Cardiolipin + Glycerol (R07390, EC 2.7.8.-). Catalysed by cardiolipin synthase A/B: cls (D1F64_13840).
  CDP-diacylglycerol => Phosphatidylcholine. CDP-diacylglycerol + Choline <=> CMP + Phosphatidylcholine (R05794, EC 2.7.8.24). Catalysed by phosphatidylcholine synthase: D1F64_11615.

Other genes on the map
  D1F64_19935: alpha/beta hydrolase [K01048; EC 3.1.1.5]

Modules complete in this genome
  Phosphatidylcholine (PC) biosynthesis, PE => PC (M00091)
  Phosphatidylethanolamine (PE) biosynthesis, PA => PS => PE (M00093)
